Organism: Streptomyces showdoensis. Proteins placed by automatic annotation (unreviewed entries).

Member: phosphoenolpyruvate carboxykinase (GTP) (EC 4.1.1.32). Genes: pckG (VO63_23105, A0A2P2GJ92)
  oxaloacetate + GTP = phosphoenolpyruvate + GDP + CO2 [RHEA:10388]
Member: fructose-bisphosphatase (EC 3.1.3.11). Genes: VO63_22800 (A0A2P2GJ47)
  beta-D-fructose 1,6-bisphosphate + H2O = beta-D-fructose 6-phosphate + phosphate [RHEA:11064]
Member: glucose-6-phosphate isomerase (EC 5.3.1.9). Genes: pgi (VO63_12855, A0A2P2GPL6)
  alpha-D-glucose 6-phosphate = beta-D-fructose 6-phosphate [RHEA:11816]
Member: triose-phosphate isomerase (EC 5.3.1.1). Genes: tpiA (VO63_33485, A0A2P2GDJ0)
  D-glyceraldehyde 3-phosphate = dihydroxyacetone phosphate [RHEA:18585]

Pathway: gluconeogenesis (carbohydrate biosynthesis) in Streptomyces showdoensis.
